Pathway: Exopolysaccharide biosynthesis - Rhizobium gallicum bv. gallicum
KEGG pathway rga00543
Organism: Rhizobium gallicum bv. gallicum (Prokaryotes > Bacteria > Alphaproteobacteria > Rhizobium)
Derived from the reference map by orthology, which does not show that the pathway is active here.
Class: Metabolism > Glycan biosynthesis and metabolism

Extracellular polysaccharides or exopolysaccharides (EPS) are diverse macromolecules synthesized by microorganisms and secreted into the surrounding environment. Major parts of biofilms for bacterial communities are formed by exopolysaccharides, such as colonic acid, alginate, Psl polysaccharide, poly-N-acetyl-glucosamine and vibrio polysaccharide. Other examples of EPSs include amylovoran and stewartan in plant-pathogenic bacteria, as well as industrially used xanthan.

Genes:
cysE (RGR602_CH01791): serine O-acetyltransferase [K00640; EC 2.3.1.30]
RGR602_CH03911: glycosyltransferase family 1 protein [K13657; EC 2.4.1.252]
exoY-2 (RGR602_PC01336): exopolysaccharide production protein ExoY 2 [K16566]
RGR602_PC01344: exopolysaccharide production protein [K16566]
exoY-1 (RGR602_CH03001): exopolysaccharide production protein ExoY 1 [K16566]
RGR602_CH02857: sugar transferase protein [K16566]
exoA (RGR602_PC01332): succinoglycan biosynthesis protein ExoA [K16557; EC 2.4.-.-]
exoL (RGR602_PC01331): succinoglycan biosynthesis protein ExoL [K16558; EC 2.-.-.-]
exoM (RGR602_CH03009): succinoglycan biosynthesis protein ExoM [K16556; EC 2.4.-.-]
RGR602_PC01787: acyltransferase 3 protein [K16568]
exoZ-1 (RGR602_CH02339): exopolysaccharide production protein ExoZ 1 [K16568]
exoZ-2 (RGR602_CH02998): exopolysaccharide production protein ExoZ 2 [K16568]
exoO (RGR602_CH03010): succinoglycan biosynthesis protein exoO [K16555; EC 2.4.-.-]
exoU (RGR602_CH03003): succinoglycan biosynthesis protein ExoU [K16564; EC 2.4.-.-]
exoW (RGR602_CH03004): succinoglycan biosynthesis protein ExoW [K16562; EC 2.4.-.-]
exoH (RGR602_CH03006): succinoglycan biosynthesis protein ExoH [K16560]
